Organism: Mus musculus (translated from human by orthology)
Evidence: text mining, prediction, high-throughput screens or automatic expansion of pathway diagrams; not curated as such by hand

Text-mined or predicted regulation:
1. Bptf regulates transcription of [this gene product] [ORegAnno, DoRothEA confidence D; PMID 21421563]
2. Foxo1 (Forkhead box protein O1) induces transcription of [this gene product] [TFactS, DoRothEA confidence D; PMID 12351634]
3. Foxo3 (Forkhead box protein O3) induces transcription of [this gene product] [TFactS, DoRothEA confidence D; PMID 12351634]
4. Hif1a (Hypoxia-inducible factor 1-alpha) induces transcription of [this gene product] [GEREDB; PMID 21055290]
5. Nrf1 (Nuclear respiratory factor 1) regulates transcription of [this gene product] [ENCODE-proximal, ORegAnno, DoRothEA confidence D; PMID 21421563]
6. Srf (Serum response factor) regulates transcription of [this gene product] [ORegAnno, DoRothEA confidence D; PMID 21421563]
7. Tp53 (Cellular tumor antigen p53) represses transcription of [this gene product] [ORegAnno, DoRothEA confidence D; PMID 21421563]
8. Transcription factors without a cited paper, each regulates transcription of [this gene product]: Cebpa, Ctcf, E2f4, Foxa1, Gata3, Hnf4a, Mitf, Stat1, Tal1, Tfap2c [PAZAR, DoRothEA confidence D]; Cebpb, Esr1, Jun [RegNetwork, TRED, DoRothEA confidence D]; Satb1, Tgif2 [ReMap, DoRothEA confidence D]
9. Phosphorylation at Thr276 by Stk11 [RLIMS-P; PMID 20974850]; Gsk3b [KEA; PMID 17570479]; Mapk8 [KEA, PhosphoNetworks; PMID 17570479]; Cdk2 [KEA; PMID 17570479]; Cdk4 [PhosphoNetworks]; Cdk5 [PhosphoNetworks]; Cdk7 [PhosphoNetworks]; Mapk9 [PhosphoNetworks]; Mapkapk5 [PhosphoNetworks]; Gm42878 [PhosphoNetworks]; Srpk2 [PhosphoNetworks]

Target: Smad4
Identifier: P97471
Protein name: SMAD family member 4